Reactions with no subsystem in Fabibacter pacificus CGMCC 1 12402
Subsystem of EMBL GEMs Fabibacter pacificus CGMCC 1 12402, a genome-scale metabolic model of Fabibacter pacificus CGMCC 1 12402. It holds 22 reactions and 17 genes.

- H+ + NADH + Ammonium + Pyruvate → L-Alanine + H2O + NAD+ in the cytosol. L-alanine dehydrogenase (EC 1.4.1.1), encoded by BMW98_RS08840 [WP_090258131_1].
- 0.000215957 10-Formyltetrahydrofolate + 0.497466 L-Alanine + 0.000215957 S-Adenosyl-L-methionine + 0.286451 L-Arginine + 0.233442 L-Asparagine + 0.233442 L-Aspartate + 52.4155 ATP + 0.00504062 Calcium + 0.00504062 Chloride + 0.000557809 CoA + 9.68419e-05 Co2+ + 0.129292 CTP + 0.000686609 Cu2+ + 0.0886878 L-Cysteine + 0.0253397 DATP + 0.0261638 DCTP + 0.0261638 DGTP + 0.0253397 DTTP + 0.000215957 FAD + 0.00650293 Fe2+ + 0.00756142 Fe3+ + 0.254849 L-Glutamine + 0.254849 L-Glutamate + 0.59329 Glycine + 0.208303 GTP + 47.0666 H2O + 0.0917461 L-Histidine + 0.281354 L-Isoleucine + 0.189029 Potassium + 0.436303 L-Leucine + 0.332324 L-Lysine + 0.148832 L-Methionine + 0.00840103 Magnesium + 0.000215957 5,10-Methylenetetrahydrofolate + 0.000669178 Mn2+ + 9.68419e-05 Menaquinol 8 + 0.00177318 NAD+ + 0.000432883 NADP+ + 0.179414 L-Phenylalanine + 0.214074 L-Proline + 0.000215957 Pyridoxal 5'-phosphate + 0.000215957 Riboflavin + 0.208977 L-Serine + 0.004201 Sulfate + 0.000215957 5,6,7,8-Tetrahydrofolate + 0.000215957 Thiamine diphosphate + 0.245675 L-Threonine + 0.0550478 L-Tryptophan + 0.133541 L-Tyrosine + 0.0968419 Undecaprenyl-diphospho-N-acetylmuramoyl-(N-acetylglucosamine)-L-ala-D-glu-meso-2,6-diaminopimeloyl-D-ala-D-ala + 0.139553 UTP + 0.409798 L-Valine + 0.000330231 Zinc → 52.2462 ADP + 52.2462 H+ + 52.242 Phosphate + 0.749462 Diphosphate in the cytosol. Biomass reaction, no gene assigned.
- Acetaldehyde + H+ + NADPH → Ethanol + NADP+ in the cytosol. Alcohol dehydrogenase (ethanol, NADP) (EC 1.1.1.71), encoded by BMW98_RS01135 [WP_090256555_1].
- NAD+ + 1-Propanol ⇌ H+ + NADH + Propanal in the cytosol. Alcohol dehydrogenase (propanol) (EC 1.1.1.202), encoded by WP_090259451.1.
- Arsenate + Reduced thioredoxin → Arsenite + H2O + Oxidized thioredoxin in the cytosol. Arsenate reductase (thioredoxin) (EC 1.20.4.4), encoded by BMW98_RS03975 [WP_090258202_1].
- 4-Carboxymuconolactone → CO2 + H+ + 5-Oxo-4,5-dihydrofuran-2-acetate in the cytosol. 4 carboxymuconolactone decarboxylase (EC 4.1.1.44), encoded by BMW98_RS03635 [WP_090257021_1].
- O-Acetyl-L-serine + Thiosulfate → Acetate + S-Sulfo-L-cysteine in the cytosol. CYSS2 (EC 2.5.1.47), encoded by cysM [WP_090259642_1].
- L-Glutamate + Mercaptopyruvate → 2-Oxoglutarate + L-Cysteine in the cytosol. Cysteine transaminase irreversible (EC 2.6.1.3), no gene assigned.
- L-Cysteine + H+ + NADPH → L-Alanine + Hydrogen sulfide + NADP+ in the cytosol. Cysteine lyase (nadph), encoded by BMW98_RS10835 [WP_090258605_1].
- L-Homocysteine + L-Serine → H2O + L Cystathionine in the cytosol. Cystathionine b synthase, no gene assigned.
- H2O + L Cystathionine → 2-Oxobutanoate + L-Cysteine + Ammonium in the cytosol. Cystathionine g lyase, encoded by BMW98_RS10975 [WP_090258631_1].
- (S)-3-Hydroxydodecanoyl-CoA ⇌ H2O + Trans Dodec 2 enoyl CoA in the cytosol. 3 hydroxyacyl CoA dehydratase  3 hydroxydodecanoyl CoA, no gene assigned.
- Reduced FMN + NADP+ → FMN + H+ + NADPH in the cytosol. NAD(P)H-flavin oxidoreductase (EC 1.5.1.39), encoded by BMW98_RS19345 [WP_090260993_1].
- Oxidized glutathione + 2 H2O ⇌ 2 Reduced glutathione + Hydrogen peroxide in the extracellular space. Glutathione peroxidase, encoded by BMW98_RS20010 [WP_090261246_1].
- Acetoacetyl-CoA + H+ + NADH ⇌ NAD+ + S 3 Hydroxybutyryl CoA in the cytosol. 3 hydroxyacyl CoA dehydrogenase  acetoacetyl CoA, encoded by BMW98_RS03700 [WP_090257034_1] or BMW98_RS09365 [WP_090258329_1].
- S 3 Hydroxybutyryl CoA ⇌ Crotonoyl-CoA + H2O in the cytosol. 3 hydroxyacyl CoA dehydratase  3 hydroxybutanoyl CoA, no gene assigned.
- 5-Formamido-1-(5-phospho-D-ribosyl)imidazole-4-carboxamide → H2O + IMP in the cytosol. IMP cyclohydrolase (EC 3.5.4.10), encoded by purH [WP_090257304_1].
- Nicotinate D-ribonucleotide + Diphosphate ⇌ H+ + Nicotinate + 5-Phospho-alpha-D-ribose 1-diphosphate in the cytosol. Nicotinate phosphoribosyltransferase, no gene assigned.
- 3-Phospho-D-glyceroyl phosphate + ADP ⇌ 3-Phospho-D-glycerate + ATP in the cytosol. Phosphoglycerate kinase, encoded by BMW98_RS19475 [WP_090261038_1].
- 3-Phospho-D-glycerate ⇌ D-Glycerate 2-phosphate in the cytosol. Phosphoglycerate mutase (EC 5.4.2.12), encoded by gpmI [WP_090256830_1].
- D-Glucose 6-phosphate + H2O → D-Glucose + Phosphate in the cytosol. PPGKr (EC 3.1.3.9), encoded by ppgK [WP_090259897_1].
- D-Fructose → D-Glucose in the cytosol. Xylose isomerase (EC 5.3.1.5), encoded by xylA [WP_090256676_1].